# Viral life cycle - HIV-1 - Frieseomelitta varia
KEGG pathway fvi03250
Organism: Frieseomelitta varia (Eukaryotes > Animals > Insects > Hymenoptera)
Projected from a reference pathway through KEGG orthologs, so not all of it need apply to this organism.
Class: Genetic Information Processing > Information processing in viruses

[Interactions and regulation (reference wiring, genes placed by orthology)]
- Hrs binds TSG101.
- Tnpo-SR binds Cpsf6.
- Cpsf6 binds Tnpo-SR.
- Ran binds emb.
- Cdk9 phosphorylates Nelf-A group (Nelf-A, NELF-B, TH1, Nelf-E) and spt4/Spt5.

[Genes]
- BicD (122531013): protein bicaudal D isoform X1 [K18739]
- Jasper (122536769): PC4 and SFRS1-interacting protein [K25057]
- 122531987: putative peptidyl-prolyl cis-trans isomerase dodo [K09578; EC 5.2.1.8]
- Snr1 (122534073): SWI/SNF-related matrix-associated actin-dependent regulator of chromatin subfamily B member 1 [K11648]
- Cpsf6 (122538771): cleavage and polyadenylation specificity factor subunit 6 isoform X1 [K14398]
- Tnpo-SR (122533618): transportin-3 [K15436]
- 122528193: RANBP2-like and GRIP domain-containing protein 1 [K12172; EC 2.3.2.-]
- 122537784: nuclear pore complex protein Nup153-like isoform X1 [K14296]
- 122530975: histone acetyltransferase p300 isoform X1 [K04498; EC 2.3.1.48]
- KAT2A (122539153): histone acetyltransferase KAT2A isoform X1 [K06062; EC 2.3.1.48]
- Cdk9 (122532897): cyclin-dependent kinase 9 [K02211; EC 2.7.11.22, 2.7.11.23]
- 122537606: cyclin-T isoform X1 [K15188]
- Su(Tpl) (122535569): RNA polymerase II elongation factor Ell isoform X1 [K15183]
- ear (122537160): protein AF-9 [K15187]
- Nelf-A (122529792): negative elongation factor A [K15179]
- NELF-B (122537692): negative elongation factor B [K15180]
- TH1 (122537956): negative elongation factor D isoform X1 [K15181]
- Nelf-E (122530848): negative elongation factor E isoform X1 [K15182]
- spt4 (122537568): transcription elongation factor SPT4 [K15171]
- Spt5 (122533386): transcription elongation factor SPT5 [K15172]
- emb (122537458): exportin-1 [K14290]
- Ran (122531111): GTP-binding nuclear protein Ran [K07936]
- 122531901: uncharacterized protein LOC122531901 [K01349; EC 3.4.21.75]
- Hrs (122532731): hepatocyte growth factor-regulated tyrosine kinase substrate isoform X1 [K12182]
- TSG101 (122530179): tumor susceptibility gene 101 protein [K12183]
- Vps20 (122534730): charged multivesicular body protein 6 [K12195]
- shrb (122528071): charged multivesicular body protein 4b [K12194]
- ALiX (122527556): programmed cell death 6-interacting protein [K12200]
- Vps4 (122537797): vacuolar protein sorting-associated protein 4 [K12196]
